Fatty acid and lipid metabolism

Organism: Saccharum spontaneum
Source: Plant Reactome R-SSP-3906998; GO: lipid metabolic process (GO:0006629)

Inferred computationally, by protein orthology, from the curated rice pathway; names of forms and residue numbers follow that pathway's proteins.

Part of: Metabolism and regulation
Sub-pathways:
- Choline biosynthesis I (followed by: Choline biosynthesis III)
- Choline biosynthesis III
- Acyl-CoA synthetase pathway
- Cholesterol biosynthesis I
- Cholesterol biosynthesis II (via 24,25-dihydrolanosterol)
- Cholesterol biosynthesis III (via desmosterol)
- Glycolipid desaturation
- Lipid-A-precursor biosynthesis
- Cardiolipin biosynthesis
- Phospholipid biosynthesis I
- Sphingolipid metabolism

Participating genes (sub-pathways included) (99): Sspon.01G0007450-2B, Sspon.01G0007450-3C, Sspon.01G0007450-4D, Sspon.01G0015460-1A, Sspon.01G0015460-2B, Sspon.01G0015460-3D, Sspon.01G0030500-1P, Sspon.01G0034490-2C, Sspon.01G0039210-1B, Sspon.01G0039210-3D, Sspon.01G0044190-1B, Sspon.01G0044190-2C, Sspon.01G0044190-3D, Sspon.01G0050560-2D, Sspon.02G0000350-1A, Sspon.02G0000350-2D, Sspon.02G0006470-1A, Sspon.02G0006470-2D, Sspon.02G0008890-1A, Sspon.02G0008890-1P, Sspon.02G0013980-3D, Sspon.02G0016730-1A, Sspon.02G0016730-3C, Sspon.02G0016730-4D, Sspon.02G0021080-1P, Sspon.02G0021990-1T, Sspon.02G0021990-2C, Sspon.02G0035310-1B, Sspon.02G0035310-1P, Sspon.02G0035310-2C, Sspon.02G0035310-3D, Sspon.02G0054830-1C, Sspon.03G0004260-1A, Sspon.03G0004260-1P, Sspon.03G0004260-2C, Sspon.03G0004810-1A, Sspon.03G0005360-1A, Sspon.03G0005360-2B, Sspon.03G0006330-1A, Sspon.03G0007680-2P, Sspon.03G0007680-3D, Sspon.03G0008370-1A, Sspon.03G0008370-4D, Sspon.03G0008380-1A, Sspon.03G0008380-2C, Sspon.03G0018170-1P, Sspon.03G0018170-1T, Sspon.03G0018170-2B, Sspon.03G0018170-3C, Sspon.03G0018170-3T, Sspon.03G0018990-1A, Sspon.03G0018990-2B, Sspon.03G0020340-2B, Sspon.03G0022300-1A, Sspon.03G0026980-2C, Sspon.03G0027670-1B, Sspon.03G0027670-2C, Sspon.03G0035230-2C, Sspon.03G0037960-2D, Sspon.04G0000030-2C, Sspon.04G0004910-1A, Sspon.04G0004910-2B, Sspon.04G0004910-3C, Sspon.04G0004910-4D, Sspon.04G0006950-3D, Sspon.04G0009600-2B, Sspon.04G0009600-3C, Sspon.04G0010630-1P, Sspon.04G0010630-3C, Sspon.04G0010630-3P, Sspon.04G0010630-4D, Sspon.04G0015540-3P, Sspon.04G0017280-3D, Sspon.04G0032740-1C, Sspon.04G0035570-1D, Sspon.05G0006490-2B, Sspon.05G0006490-4D, Sspon.05G0018550-1P, Sspon.05G0020530-1A, Sspon.05G0020530-1T, Sspon.05G0037750-1D, Sspon.06G0005660-4D, Sspon.06G0015350-1T, Sspon.06G0017590-1A, Sspon.06G0017590-2D, Sspon.06G0025180-1B, Sspon.07G0016660-1A, Sspon.07G0016660-1P, Sspon.07G0016660-1T, Sspon.07G0016660-2C, Sspon.07G0019220-1A, Sspon.07G0030270-1C, Sspon.08G0006320-2B, Sspon.08G0006320-3C, Sspon.08G0011220-1P, Sspon.08G0011220-2P, Sspon.08G0012230-2B, Sspon.08G0012230-3C, Sspon.08G0012230-4D